Organism: Lonicera japonica
Source: MapMan bin assignment (PLAZA 5.0)

Genes assigned to this bin (7):
Lj1A141T51, Lj1A142T69, Lj2A79T38, Lj2P954T10, Lj7A511G74, Lj9A703G35, Lj9C584T6

MapMan bin: Solute transport > carrier-mediated transport > MFS superfamily > phosphate transporter (PHT4)
Identifier: 24.2.2.7
Parent bin: Solute transport > carrier-mediated transport > MFS superfamily
